Organism: Xylaria grammica. Proteins placed by automatic annotation (unreviewed entries).

Other members. Genes: EKO27_g10870 (A0A439CPZ7), EKO27_g10246 (A0A439CRR3), EKO27_g8291 (A0A439CXF1), EKO27_g7335 (A0A439D0E7), EKO27_g6769 (A0A439D1R4), EKO27_g3984 (A0A439D9M9)

Pathway: cellulose degradation (glycan metabolism) in Xylaria grammica.
